Acetyl-CoA biosynthesis in Paenibacillus algorifonticola

Class: Metabolic intermediate biosynthesis. Proteins placed by automatic annotation (unreviewed entries).

Sub-pathway: acetyl-CoA from acetate
Step 1 of 2: acetate kinase (EC 2.7.2.1). Genes: ackA (SAMN04487969_1097, A0A1I2EBI2)
  acetate + ATP = acetyl phosphate + ADP [RHEA:11352]
